Organism: Dichotomicrobium thermohalophilum. Proteins placed by automatic annotation (unreviewed entries).

Member: alpha,alpha-trehalose-phosphate synthase (UDP-forming) (EC 2.4.1.15). Genes: BXY53_0168 (A0A397Q5N2)
  D-glucose 6-phosphate + UDP-alpha-D-glucose = alpha,alpha-trehalose 6-phosphate + UDP + H(+) [RHEA:18889]
Member: trehalose-phosphatase (EC 3.1.3.12). Genes: BXY53_2180 (A0A397PF33)
  alpha,alpha-trehalose 6-phosphate + H2O = alpha,alpha-trehalose + phosphate [RHEA:23420]
Other members. Genes: BXY53_1035 (A0A397Q4G1)

Pathway: trehalose biosynthesis (glycan biosynthesis) in Dichotomicrobium thermohalophilum.
